Pathway: Nitrotoluene degradation - Thiomicrorhabdus sediminis
KEGG pathway thig00633
Organism: Thiomicrorhabdus sediminis (Prokaryotes > Bacteria > other Gammaproteobacteria > Thiomicrorhabdus)
Derived from the reference map by orthology, which does not show that the pathway is active here.
Class: Metabolism > Xenobiotics biodegradation and metabolism

Reactions
* Trinitrotoluene => 4-Hydroxylamino-2,6-dinitrotoluene. Trinitrotoluene + 2 NADPH + 2 H+ <=> 4-Hydroxylamino-2,6-dinitrotoluene + 2 NADP+ + H2O (R08014, EC 1.-.-.-). Catalysed by N-ethylmaleimide reductase: FE785_04275.
* Trinitrotoluene => 4-Hydroxylamino-2,6-dinitrotoluene. Trinitrotoluene + 2 NADH + 2 H+ <=> 4-Hydroxylamino-2,6-dinitrotoluene + 2 NAD+ + H2O (R08017, EC 1.-.-.-). Catalysed by N-ethylmaleimide reductase: FE785_04275.
* Trinitrotoluene => 2-Hydroxylamino-4,6-dinitrotoluene. Trinitrotoluene + 2 NADH + 2 H+ <=> 2-Hydroxylamino-4,6-dinitrotoluene + 2 NAD+ + H2O (R08042, EC 1.-.-.-). Catalysed by N-ethylmaleimide reductase: FE785_04275.
